Subunit: ZBTB8A
Organism: Homo sapiens

Predicted complexes listed under this subunit:
- ZBTB8A, PNMA5 [hu.MAP3]